# Phytohormone action > signalling peptides > NCRP (non-cysteine-rich-peptide) category > TDL-peptide activity > TDL-peptide receptor (EMS1/MSP1)

Organism: Olea europaea
Source: MapMan bin assignment (PLAZA 5.0)

Genes assigned to this bin (2):
- Oeu040515.1
- Oeu050347.1

Identifier: 11.10.1.7.2
Parent bin: Phytohormone action > signalling peptides > NCRP (non-cysteine-rich-peptide) category > TDL-peptide activity
